Organism: Domibacillus aminovorans. Proteins placed by automatic annotation (unreviewed entries).

Sub-pathway: L-valine from pyruvate
Step 1 of 4: acetolactate synthase (EC 2.2.1.6). Genes: AWH49_00425 (A0A177LCT0), AWH49_00430 (A0A177LDU4)
  2 pyruvate + H(+) = (2S)-2-acetolactate + CO2 [RHEA:25249]
Step 2 of 4: ketol-acid reductoisomerase (NADP(+)) (EC 1.1.1.86); ketol-acid reductoisomerase [NAD(P)(+)] (EC 1.1.1.383). Genes: ilvC (AWH49_00420, A0A177LCN8)
  (2R)-2,3-dihydroxy-3-methylbutanoate + NADP(+) = (2S)-2-acetolactate + NADPH + H(+) [RHEA:22068]
  (2R,3R)-2,3-dihydroxy-3-methylpentanoate + NADP(+) = (S)-2-ethyl-2-hydroxy-3-oxobutanoate + NADPH + H(+) [RHEA:13493]
Step 3 of 4: dihydroxy-acid dehydratase (EC 4.2.1.9). Genes: ilvD (AWH49_00435, A0A177LD97)
  (2R)-2,3-dihydroxy-3-methylbutanoate = 3-methyl-2-oxobutanoate + H2O [RHEA:24809]
  (2R,3R)-2,3-dihydroxy-3-methylpentanoate = (S)-3-methyl-2-oxopentanoate + H2O [RHEA:27694]
Step 4 of 4: branched-chain-amino-acid transaminase (EC 2.6.1.42). Genes: AWH49_17770 (A0A177L415)
  L-valine + 2-oxoglutarate = 3-methyl-2-oxobutanoate + L-glutamate [RHEA:24813]
  L-leucine + 2-oxoglutarate = 4-methyl-2-oxopentanoate + L-glutamate [RHEA:18321]
  L-isoleucine + 2-oxoglutarate = (S)-3-methyl-2-oxopentanoate + L-glutamate [RHEA:24801]

Pathway: L-valine biosynthesis (amino-acid biosynthesis) in Domibacillus aminovorans.
